DTDP-L-rhamnose biosynthesis in Kineococcus aurantiacus

Class: Carbohydrate biosynthesis. Proteins placed by automatic annotation (unreviewed entries).

Member: dTDP-4-dehydrorhamnose 3,5-epimerase (EC 5.1.3.13). Genes: BJ968_001698 (A0A7Y9DKB9)
  dTDP-4-dehydro-6-deoxy-alpha-D-glucose = dTDP-4-dehydro-beta-L-rhamnose [RHEA:16969]
Other members. Genes: BJ968_001067 (A0A7Y9AT13)
